L-threonine degradation via oxydo-reductase pathway in Streptosporangium subroseum

Class: Amino-acid degradation. Proteins placed by automatic annotation (unreviewed entries).

Sub-pathway: glycine from L-threonine
Step 1 of 2: L-threonine 3-dehydrogenase (EC 1.1.1.103). Genes: tdh (SAMN05216276_10486, A0A239MXS4)
  L-threonine + NAD(+) = (2S)-2-amino-3-oxobutanoate + NADH + H(+) [RHEA:13161]
Step 2 of 2: glycine C-acetyltransferase (EC 2.3.1.29). Genes: kbl (SAMN05216276_10485, A0A239MZ12)
  glycine + acetyl-CoA = (2S)-2-amino-3-oxobutanoate + CoA [RHEA:20736]
